Pathway: Biotin metabolism - Aurantimicrobium sp. MWH-Uga1
KEGG pathway auw00780
Organism: Aurantimicrobium sp. MWH-Uga1 (Prokaryotes > Bacteria > Actinomycetota > Aurantimicrobium)
The steps and any description are KEGG's general ones. This genome's genes are matched to them by orthology.
Class: Metabolism > Metabolism of cofactors and vitamins

Reactions
- Malonyl-[acp] methyl ester => 3-Ketoglutaryl-[acp] methyl ester. Malonyl-[acp] methyl ester + Malonyl-[acyl-carrier protein] <=> 3-Ketoglutaryl-[acp] methyl ester + CO2 + Acyl-carrier protein (R10115, EC 2.3.1.179). Catalysed by 3-oxoacyl-[acyl-carrier-protein] synthase II: kasB (AURUGA1_00944).
- 3-Ketoglutaryl-[acp] methyl ester => 3-Hydroxyglutaryl-[acp] methyl ester. 3-Ketoglutaryl-[acp] methyl ester + NADPH + H+ <=> 3-Hydroxyglutaryl-[acp] methyl ester + NADP+ (R10116, EC 1.1.1.100). Catalysed by 3-oxoacyl-[acyl-carrier protein] reductase: fabG_1 (AURUGA1_00033), fabG1 (AURUGA1_00777).
- Glutaryl-[acp] methyl ester => 3-Ketopimeloyl-[acp] methyl ester. Glutaryl-[acp] methyl ester + Malonyl-[acyl-carrier protein] <=> 3-Ketopimeloyl-[acp] methyl ester + CO2 + Acyl-carrier protein (R10119, EC 2.3.1.179). Catalysed by 3-oxoacyl-[acyl-carrier-protein] synthase II: kasB.
- 3-Ketopimeloyl-[acp] methyl ester => 3-Hydroxypimeloyl-[acp] methyl ester. 3-Ketopimeloyl-[acp] methyl ester + NADPH + H+ <=> 3-Hydroxypimeloyl-[acp] methyl ester + NADP+ (R10120, EC 1.1.1.100). Catalysed by 3-oxoacyl-[acyl-carrier protein] reductase: fabG_1, fabG1.
- Biotin => Biotinyl-5'-AMP. ATP + Biotin <=> Diphosphate + Biotinyl-5'-AMP (R01074, EC 6.3.4.15). Catalysed by BirA family transcriptional regulator, biotin operon repressor / biotin---[acetyl-CoA-carboxylase] ligase: birA (AURUGA1_01294).
- Biotinyl-5'-AMP => Holo-[carboxylase]. Biotinyl-5'-AMP + Apo-[carboxylase] <=> AMP + Holo-[carboxylase] (R05145, EC 6.3.4.15). Catalysed by BirA family transcriptional regulator, biotin operon repressor / biotin---[acetyl-CoA-carboxylase] ligase: birA.
